# Huntington disease - Cavia porcellus (domestic guinea pig)
KEGG pathway cpoc05016
Organism: Cavia porcellus (domestic guinea pig) (Eukaryotes > Animals > Mammals > Rodents)
Genes are placed on KEGG's reference pathway by orthology. The organism may not use every step.
Class: Human Diseases > Neurodegenerative disease

Huntington disease (HD) is an autosomal-dominant neurodegenerative disorder that primarily affects medium spiny striatal neurons (MSN). The symptoms are choreiform, involuntary movements, personality changes and dementia. HD is caused by a CAG repeat expansion in the IT15 gene, which results in a long stretch of polyglutamine (polyQ) close to the amino-terminus of the HD protein huntingtin (Htt). Mutant Htt (mHtt) has effects both in the cytoplasm and in the nucleus. Full-length huntingtin is cleaved by proteases in the cytoplasm, leading to the formation of cytoplasmic and neuritic aggregates. mHtt also alters vesicular transport and recycling, causes cytosolic and mitochondrial Ca2+  overload, triggers endoplasmic reticulum stress through proteasomal dysfunction, and impairs autophagy function, increasing neuronal death susceptibility. N-terminal fragments containing the polyQ strech translocate to the nucleus where they impair transcription and induce neuronal death.

Interactions and regulation (reference wiring, genes placed by orthology):
* Htt has lost its interaction with Rest.
* The complex of Rest + Rcor1 + Sin3a + Hdac2/Hdac1 represses expression of Bdnf.
* Htt has lost its interaction with the complex of Clta group (Clta, Cltb, Cltc, Cltcl1) + Ap2a2 group (Ap2a2, Ap2a1, Ap2b1, Ap2m1, Ap2s1) + Hip1.
* Htt activates Mapk9/Mapk10/Mapk8.
* Mapk9/Mapk10/Mapk8 inhibits Kif5a group (Kif5a, Kif5c, Kif5b, Klc2, Klc4, Klc3, Klc1) by phosphorylation.
* Htt has lost its interaction with Hip1.
* The complex of Hip1 + Ift57 + Casp8 activates Casp3.
* The complex of Creb1 group (Creb1, Creb3l2, Creb3l3, Creb3l4, Creb3, Creb3l1, Creb5) + Htt + Taf4b/Taf4 has lost its interaction with Ppargc1a.
* Ppargc1a has lost its interaction with Tfam, Nrf1, Sod1, Sod2 and Gpx8 group (Gpx8, Gpx2, Gpx5, Gpx7, Gpx1, Gpx3, 100717614 [gpx]).
* Htt inhibits Stx1a.
* Stx1a inhibits Cacna1b.
* The complex of Htt + Tp53 induces expression of Bax.
* L-Glutamate activates Grm5, Grin1/Grin2b and Gria1 group (Gria1, Gria2, Gria3, Gria4).
* Grm5 activates Gnaq.
* Gnaq activates Plcb2 group (Plcb2, Plcb3, Plcb4, Plcb1).
* Plcb2 group activates D-myo-Inositol 1,4,5-trisphosphate.
* D-myo-Inositol 1,4,5-trisphosphate activates Itpr1.
* Dlg4 activates Grin1/Grin2b.
* Calcium cation activates Tgm2.
* Htt activates Itpr1.
* Htt inhibits Sdha group (Sdha, Sdhb, Sdhc, Sdhd) and CYTB group (CYTB, 100719489 [UQCRFS1], 100732728 [CYC1], 100726689 [QCR1], 100717972 [QCR2], 100732718 [QCR6], 100725001 [QCR7], 100722793 [QCR8], 100714804 [QCR9], 100733352 [QCR10]).
* Htt indirectly inhibits Kcnj10.
* The complex of Ern1 + Traf2 activates Map3k5.
* Map3k5 activates Map2k7.
* Map2k7 activates Mapk9/Mapk10/Mapk8 by phosphorylation.
* Htt activates Map3k10.
* Htt inhibits the complex of Psma6 group (Psma6, Psma2, Psma4, Psma7, Psma8, Psma5, Psma1, Psma3, Psmb6, Psmb7, Psmb3, Psmb2, Psmb5, Psmb1, Psmb4) + Psmc2 group (Psmc2, Psmc1, Psmc4, Psmc6, Psmc3, Psmc5, Psmd2, Psmd1, Psmd3, Psmd9, Psmd12, Psmd11, Psmd6, Psmd7, Psmd13, Psmd4, Psmd14, Psmd8, Adrm1, Sem1, 101788057 [PSMC6]).
* Map3k10 activates Map2k7 by phosphorylation.
* 100724240 [CYC]/100731649 [CYC]/100733235 [CYC] activates Casp9.
* Casp9 activates Casp3.
* Apaf1 activates Casp9.
* Mtor inhibits the complex of Ulk1/Ulk2 + Atg13 + Rb1cc1 + Atg101 by phosphorylation.
* Ambra1 activates Becn1/100725592 [BECN] by phosphorylation.
* Htt inhibits Becn1/100725592 [BECN].
* Atg2a/Atg2b binds Wipi1/Wipi2.
* Rb1cc1 activates the complex of Becn1/100725592 [BECN] + Pik3r4 + Nrbf2 + Pik3c3 + Atg14 by phosphorylation.
* The complex of Becn1/100725592 [BECN] + Pik3r4 + Nrbf2 + Pik3c3 + Atg14 activates 1-Phosphatidyl-1D-myo-inositol 3-phosphate.
* 1-Phosphatidyl-1D-myo-inositol 3-phosphate activates Wipi1/Wipi2.

Genes:
* Sdha (100735509): succinate dehydrogenase [ubiquinone] flavoprotein subunit, mitochondrial [K00234; EC 1.3.5.1]
* Sdhb (100728812): succinate dehydrogenase [ubiquinone] iron-sulfur subunit, mitochondrial [K00235; EC 1.3.5.1]
* Sdhc (100728963): succinate dehydrogenase (ubiquinone) cytochrome b560 subunit [K00236]
* Sdhd (100734731): succinate dehydrogenase (ubiquinone) membrane anchor subunit [K00237]
* 100719489: cytochrome b-c1 complex subunit Rieske, mitochondrial [K00411; EC 7.1.1.8]
* CYTB (808640): ubiquinol-cytochrome c reductase cytochrome b subunit [K00412]
* 100732728: ubiquinol-cytochrome c reductase cytochrome c1 subunit [K00413]
* 100726689: cytochrome b-c1 complex subunit 1, mitochondrial [K00414]
* 100717972: cytochrome b-c1 complex subunit 2, mitochondrial [K00415]
* 100732718: ubiquinol-cytochrome c reductase subunit 6 [K00416]
* 100725001: ubiquinol-cytochrome c reductase subunit 7 [K00417]
* 100722793: ubiquinol-cytochrome c reductase subunit 8 [K00418]
* 100714804: ubiquinol-cytochrome c reductase subunit 9 [K00419]
* 100733352: ubiquinol-cytochrome c reductase subunit 10 [K00420]
* Gpx8 (100714207): probable glutathione peroxidase 8 [K00432; EC 1.11.1.9]
* Gpx2 (100714682): LOW QUALITY PROTEIN: glutathione peroxidase 2 [K00432; EC 1.11.1.9]
* Gpx5 (100717332): epididymal secretory glutathione peroxidase isoform X3 [K00432; EC 1.11.1.9]
* 100717614: glutathione peroxidase 6 [K00432; EC 1.11.1.9]
* Gpx7 (100724716): glutathione peroxidase 7 [K00432; EC 1.11.1.9]
* Gpx1 (100729115): glutathione peroxidase 1 [K00432; EC 1.11.1.9]
* Gpx3 (100732539): glutathione peroxidase 3 [K00432; EC 1.11.1.9]
* Pik3c3 (100729829): phosphatidylinositol 3-kinase catalytic subunit type 3 [K00914; EC 2.7.1.137]
* Apaf1 (100719903): apoptotic protease-activating factor 1 [K02084]
* ATP8 (808629): F-type H+-transporting ATPase subunit 8 [K02125]
* ATP6 (808630): F-type H+-transporting ATPase subunit a [K02126]
* Atp5pb (100713328): F-type H+-transporting ATPase subunit b [K02127]
* Atp5mc1 (100714562): F-type H+-transporting ATPase subunit c [K02128]
* Atp5mc2 (100725408): F-type H+-transporting ATPase subunit c [K02128]
* Atp5mc3 (100726066): F-type H+-transporting ATPase subunit c [K02128]
* Atp5pf (100715872): F-type H+-transporting ATPase subunit 6 [K02131]
* Atp5f1a (100729830): F-type H+-transporting ATPase subunit alpha [K02132]
* Atp5f1b (100718614): ATP synthase subunit beta, mitochondrial [K02133; EC 7.1.2.2]
* Atp5f1d (100731138): F-type H+-transporting ATPase subunit delta [K02134]
* Atp5f1e (100733276): F-type H+-transporting ATPase subunit epsilon [K02135]
* Atp5f1c (100712939): F-type H+-transporting ATPase subunit gamma [K02136]
* Atp5po (100726068): F-type H+-transporting ATPase subunit O [K02137]
* Atp5pd (100726169): F-type H+-transporting ATPase subunit d [K02138]
* Bax (100730890): apoptosis regulator BAX isoform X1 [K02159]
* Casp3 (100718309): caspase-3 [K02187; EC 3.4.22.56]
* COX1 (808634): cytochrome c oxidase subunit I [K02256; EC 7.1.1.9]
* COX2 (808635): cytochrome c oxidase subunit 2 [K02261]
* COX3 (808628): cytochrome c oxidase subunit 3 [K02262]
* 100724348: cytochrome c oxidase subunit 5a [K02264]
* 100735751: cytochrome c oxidase subunit 5b [K02265]
* 100719269: cytochrome c oxidase subunit 6A2, mitochondrial [K02266]
* 100723251: cytochrome c oxidase subunit 6b [K02267]
* Cox7a2l (100717948): cytochrome c oxidase subunit 7A-related protein, mitochondrial [K02270]
* 100726711: cytochrome c oxidase subunit 7c [K02272]
* Psma1 (100731270): proteasome subunit alpha type-1 [K02725; EC 3.4.25.1]
* Psma2 (100719786): proteasome subunit alpha type-2 [K02726; EC 3.4.25.1]
* Psma3 (100736221): proteasome subunit alpha type-3 isoform X1 [K02727; EC 3.4.25.1]
* Psma4 (100730420): proteasome subunit alpha type-4 [K02728; EC 3.4.25.1]
* Psma5 (100730312): proteasome subunit alpha type-5 [K02729; EC 3.4.25.1]
* Psma6 (100721618): proteasome subunit alpha type-6 [K02730; EC 3.4.25.1]
* Psma7 (100713525): LOW QUALITY PROTEIN: proteasome subunit alpha type-7 [K02731; EC 3.4.25.1]
* Psma8 (100717113): proteasome subunit alpha type-7-like isoform X1 [K02731; EC 3.4.25.1]
* Psmb1 (100734982): proteasome subunit beta type-1 [K02732; EC 3.4.25.1]
* Psmb2 (100734726): proteasome subunit beta type-2 [K02734; EC 3.4.25.1]
* Psmb3 (100719768): proteasome subunit beta type-3 [K02735; EC 3.4.25.1]
* Psmb4 (100729036): proteasome subunit beta type-4 [K02736; EC 3.4.25.1]
* Psmb5 (100730381): proteasome subunit beta type-5 [K02737; EC 3.4.25.1]
* Psmb6 (100720952): proteasome subunit beta type-6 [K02738; EC 3.4.25.1]
* Psmb7 (100735002): proteasome subunit beta type-7 [K02739; EC 3.4.25.1]
* Polr2a (100734232): LOW QUALITY PROTEIN: DNA-directed RNA polymerase II subunit RPB1 [K03006; EC 2.7.7.6]
* Polr2l (100716116): DNA-directed RNA polymerases I, II, and III subunit RPABC5 [K03007]
* Polr2j (100734905): DNA-directed RNA polymerase II subunit RPB11-a [K03008]
* Polr2k (100731078): DNA-directed RNA polymerases I, II, and III subunit RPABC4 [K03009]
* Polr2b (100731023): DNA-directed RNA polymerase II subunit RPB2 [K03010; EC 2.7.7.6]
* Polr2c (100723100): DNA-directed RNA polymerase II subunit RPB3 [K03011]
* Polr2d (100719830): DNA-directed RNA polymerase II subunit RPB4 [K03012]
* Polr2e (100729846): DNA-directed RNA polymerases I, II, and III subunit RPABC1 [K03013]
* Polr2f (100725657): DNA-directed RNA polymerases I, II, and III subunit RPABC2 [K03014]
* Polr2g (100733401): DNA-directed RNA polymerase II subunit RPB7 isoform X1 [K03015]
* Polr2h (100726327): DNA-directed RNA polymerases I, II, and III subunit RPABC3 [K03016]
* Polr2i (100727762): DNA-directed RNA polymerase II subunit RPB9 [K03017]
* Psmd2 (100725505): 26S proteasome non-ATPase regulatory subunit 2 [K03028]
* Psmd4 (101788278): 26S proteasome non-ATPase regulatory subunit 4 [K03029]
* Psmd14 (100721655): 26S proteasome non-ATPase regulatory subunit 14 [K03030]
* Psmd8 (100731823): 26S proteasome non-ATPase regulatory subunit 8 [K03031]
* Psmd1 (100736234): 26S proteasome non-ATPase regulatory subunit 1 [K03032]
* Psmd3 (100725725): 26S proteasome non-ATPase regulatory subunit 3 [K03033]
* Psmd12 (100719676): 26S proteasome non-ATPase regulatory subunit 12 [K03035]
* Psmd11 (100718311): 26S proteasome non-ATPase regulatory subunit 11 [K03036]
* Psmd6 (100715202): 26S proteasome non-ATPase regulatory subunit 6 [K03037]
* Psmd7 (100720798): 26S proteasome non-ATPase regulatory subunit 7 [K03038]
* Psmd13 (100714436): 26S proteasome non-ATPase regulatory subunit 13 [K03039]
* Psmc2 (100723641): 26S proteasome regulatory subunit 7 [K03061]
* Psmc1 (100733985): 26S proteasome regulatory subunit 4 [K03062]
* Psmc4 (100727625): 26S proteasome regulatory subunit 6B [K03063]
* Psmc6 (100732212): 26S proteasome regulatory subunit 10B [K03064]
* 101788057: 26S proteasome regulatory subunit 10B [K03064]
* Psmc3 (100727371): 26S proteasome regulatory subunit 6A [K03065]
* Psmc5 (100717173): 26S proteasome regulatory subunit 8 isoform X1 [K03066]
* Tbpl1 (100719408): TATA box-binding protein-like protein 1 [K03120]
* Tbpl2 (100726569): TATA box-binding protein-like protein 2 [K03120]
* Tbp (100733307): TATA-box-binding protein [K03120]
* Taf4b (100715336): transcription initiation factor TFIID subunit 4 [K03129]
* Taf4 (100720485): transcription initiation factor TFIID subunit 4 [K03129]
* Traf2 (100733145): TNF receptor-associated factor 2 isoform X2 [K03173; EC 2.3.2.27]
* ND1 (808631): NADH dehydrogenase subunit 1 [K03878; EC 7.1.1.2]
* ND2 (808632): NADH dehydrogenase subunit 2 [K03879; EC 7.1.1.2]
* ND3 (808639): NADH dehydrogenase subunit 3 [K03880; EC 7.1.1.2]
* ND4 (808636): NADH dehydrogenase subunit 4 [K03881; EC 7.1.1.2]
* ND4L (808638): NADH dehydrogenase subunit 4L [K03882; EC 7.1.1.2]
* ND5 (808633): NADH dehydrogenase subunit 5 [K03883; EC 7.1.1.2]
* ND6 (808637): NADH dehydrogenase subunit 6 [K03884; EC 7.1.1.2]
* Ndufs1 (100726311): NADH-ubiquinone oxidoreductase 75 kDa subunit, mitochondrial [K03934; EC 7.1.1.2]
* Ndufs2 (100713270): NADH dehydrogenase [ubiquinone] iron-sulfur protein 2, mitochondrial [K03935; EC 7.1.1.2]
* Ndufs3 (100730807): NADH dehydrogenase [ubiquinone] iron-sulfur protein 3, mitochondrial [K03936; EC 7.1.1.2]
* 100724005: NADH dehydrogenase (ubiquinone) Fe-S protein 4 [K03937]
* Ndufs4 (100727312): NADH dehydrogenase (ubiquinone) Fe-S protein 4 [K03937]
* Ndufs5 (100716506): NADH dehydrogenase (ubiquinone) Fe-S protein 5 [K03938]
* Ndufs6 (100714622): NADH dehydrogenase (ubiquinone) Fe-S protein 6 [K03939]
* Ndufs7 (100731963): NADH dehydrogenase [ubiquinone] iron-sulfur protein 7, mitochondrial [K03940; EC 7.1.1.2]
* Ndufs8 (100727207): NADH dehydrogenase [ubiquinone] iron-sulfur protein 8, mitochondrial [K03941; EC 7.1.1.2]
* Ndufv1 (100725831): NADH dehydrogenase [ubiquinone] flavoprotein 1, mitochondrial [K03942; EC 7.1.1.2]
* Ndufv2 (100719197): NADH dehydrogenase [ubiquinone] flavoprotein 2, mitochondrial [K03943; EC 7.1.1.2]
* Ndufv3 (100734603): NADH dehydrogenase (ubiquinone) flavoprotein 3 [K03944]
* Ndufa1 (100715717): NADH dehydrogenase (ubiquinone) 1 alpha subcomplex subunit 1 [K03945]
* Ndufa2 (100725776): NADH dehydrogenase (ubiquinone) 1 alpha subcomplex subunit 2 [K03946]
* Ndufa3 (100713076): NADH dehydrogenase (ubiquinone) 1 alpha subcomplex subunit 3 [K03947]
* Coxfa4 (100715622): NADH dehydrogenase (ubiquinone) 1 alpha subcomplex subunit 4 [K03948]
* Coxfa4l2 (100725678): NADH dehydrogenase (ubiquinone) 1 alpha subcomplex subunit 4 [K03948]
* Ndufa5 (100723200): NADH dehydrogenase (ubiquinone) 1 alpha subcomplex subunit 5 [K03949]
* Ndufa6 (100714209): NADH dehydrogenase (ubiquinone) 1 alpha subcomplex subunit 6 [K03950]
* Ndufa7 (100732884): NADH dehydrogenase (ubiquinone) 1 alpha subcomplex subunit 7 [K03951]
* Ndufa8 (100719139): NADH dehydrogenase (ubiquinone) 1 alpha subcomplex subunit 8 [K03952]
* Ndufa9 (100731702): NADH dehydrogenase (ubiquinone) 1 alpha subcomplex subunit 9 [K03953]
* Ndufa10 (100727327): NADH dehydrogenase (ubiquinone) 1 alpha subcomplex subunit 10 [K03954]
* Ndufab1 (100721191): NADH dehydrogenase (ubiquinone) 1 alpha/beta subcomplex 1, acyl-carrier protein [K03955]
* Ndufa11 (100719267): NADH dehydrogenase (ubiquinone) 1 alpha subcomplex subunit 11 [K03956]
* Ndufb1 (101789289): NADH dehydrogenase (ubiquinone) 1 beta subcomplex subunit 1 [K03957]
* Ndufb2 (100718422): NADH dehydrogenase (ubiquinone) 1 beta subcomplex subunit 2 [K03958]
* Ndufb3 (100718558): NADH dehydrogenase (ubiquinone) 1 beta subcomplex subunit 3 [K03959]
* Ndufb4 (100715407): NADH dehydrogenase (ubiquinone) 1 beta subcomplex subunit 4 [K03960]
* Ndufb5 (100725644): NADH dehydrogenase (ubiquinone) 1 beta subcomplex subunit 5 [K03961]
* Ndufb6 (100721065): NADH dehydrogenase (ubiquinone) 1 beta subcomplex subunit 6 [K03962]
* Ndufb7 (100720197): NADH dehydrogenase (ubiquinone) 1 beta subcomplex subunit 7 [K03963]
* Ndufb8 (100715064): NADH dehydrogenase (ubiquinone) 1 beta subcomplex subunit 8 [K03964]
* Ndufb9 (100725373): NADH dehydrogenase (ubiquinone) 1 beta subcomplex subunit 9 [K03965]
* Ndufb10 (100731236): NADH dehydrogenase (ubiquinone) 1 beta subcomplex subunit 10 [K03966]
* Ndufc1 (100715632): NADH dehydrogenase (ubiquinone) 1 subunit C1 [K03967]
* Ndufc2 (100735918): NADH dehydrogenase (ubiquinone) 1 subunit C2 [K03968]
* Bdnf (100730257): brain-derived neurotrophic factor isoform X2 [K04355]
* Casp8 (100713334): caspase-8 [K04398; EC 3.4.22.61]
* Casp9 (100714954): caspase-9 isoform X1 [K04399; EC 3.4.22.62]
* Map3k10 (100716869): LOW QUALITY PROTEIN: mitogen-activated protein kinase kinase kinase 10 [K04418; EC 2.7.11.25]
* Map3k5 (100722979): LOW QUALITY PROTEIN: mitogen-activated protein kinase kinase kinase 5 [K04426; EC 2.7.11.25]
* Map2k7 (100731057): dual specificity mitogen-activated protein kinase kinase 7 isoform X2 [K04431; EC 2.7.12.2]
* Mapk9 (100714249): mitogen-activated protein kinase 9 isoform X2 [K04440; EC 2.7.11.24]
* Mapk10 (100718766): mitogen-activated protein kinase 10 [K04440; EC 2.7.11.24]
* Mapk8 (100722333): mitogen-activated protein kinase 8 isoform X2 [K04440; EC 2.7.11.24]
* Tp53 (100379269): cellular tumor antigen p53 [K04451]
* Crebbp (100716770): CREB-binding protein [K04498; EC 2.3.1.48]
* 100734820: histone acetyltransferase p300 [K04498; EC 2.3.1.48]
* Htt (100713322): huntingtin isoform X2 [K04533]
* Hip1 (100718590): huntingtin-interacting protein 1 isoform X1 [K04559]
* Stx1a (100727115): syntaxin-1A [K04560]
* Sod2 (100135623): superoxide dismutase [Mn], mitochondrial [K04564; EC 1.15.1.1]
* Sod1 (100135622): superoxide dismutase [Cu-Zn] [K04565; EC 1.15.1.1]
* Grm5 (100714109): metabotropic glutamate receptor 5 [K04604]
* Gnaq (100714586): guanine nucleotide-binding protein G(q) subunit alpha [K04634]
* Ift57 (100728048): intraflagellar transport protein 57 homolog [K04638]
* Clta (100734541): clathrin light chain A isoform X1 [K04644]
* Cltb (100731665): clathrin light chain B isoform X1 [K04645]
* Cltc (100728704): clathrin heavy chain 1 isoform X2 [K04646]
* Cltcl1 (100735504): clathrin heavy chain 2 isoform X2 [K04646]
* Dctn1 (100714202): dynactin subunit 1 isoform X11 [K04648]
* Sp1 (100726500): transcription factor Sp1 isoform X2 [K04684]
* Cacna1b (100735203): voltage-dependent N-type calcium channel subunit alpha-1B [K04849]
* Itpr1 (100713023): inositol 1,4,5-trisphosphate receptor type 1 isoform X1 [K04958]
* Kcnj10 (100728962): ATP-sensitive inward rectifier potassium channel 10 [K05003]
* Gria1 (100727046): glutamate receptor 1 isoform X1 [K05197]
* Gria2 (100379153): glutamate receptor 2 isoform X3 [K05198]
* Gria3 (100715497): LOW QUALITY PROTEIN: glutamate receptor 3 [K05199]
* Gria4 (100728256): glutamate receptor 4 [K05200]
* Grin1 (100301989): glutamate receptor ionotropic, NMDA 1 isoform X4 [K05208]
* Grin2b (100731840): LOW QUALITY PROTEIN: glutamate receptor ionotropic, NMDA 2B [K05210]
* Slc1a2 (100731435): excitatory amino acid transporter 2 [K05613]
* Slc1a3 (100713011): excitatory amino acid transporter 1 [K05614]
* Tgm2 (100379228): protein-glutamine gamma-glutamyltransferase 2 [K05625; EC 2.3.2.13]
* Plcb2 (100714143): 1-phosphatidylinositol 4,5-bisphosphate phosphodiesterase beta-2 isoform X4 [K05858; EC 3.1.4.11]
* Plcb3 (100727662): 1-phosphatidylinositol 4,5-bisphosphate phosphodiesterase beta-3 isoform X1 [K05858; EC 3.1.4.11]
* Plcb4 (100729394): 1-phosphatidylinositol 4,5-bisphosphate phosphodiesterase beta-4 isoform X1 [K05858; EC 3.1.4.11]
* Plcb1 (100730572): 1-phosphatidylinositol 4,5-bisphosphate phosphodiesterase beta-1 isoform X1 [K05858; EC 3.1.4.11]
* Vdac1 (100723897): voltage-dependent anion-selective channel protein 1 [K05862]
* Slc25a31 (100722295): ADP/ATP translocase 4 [K05863]
* Slc25a5 (100722530): ADP/ATP translocase 2 [K05863]
* Slc25a4 (100728327): ADP/ATP translocase 1 [K05863]
* Creb1 (100727326): cyclic AMP-responsive element-binding protein 1 isoform X2 [K05870]
* Hdac2 (100715675): histone deacetylase 2 [K06067; EC 3.5.1.98]
* Hdac1 (100728529): histone deacetylase 1 [K06067; EC 3.5.1.98]
* Adrm1 (100736167): proteasomal ubiquitin receptor ADRM1 isoform X2 [K06691]
* Psmd9 (100725263): 26S proteasome regulatory subunit N4 [K06693]
* Ppargc1a (100721512): alpha peroxisome proliferator-activated receptor gamma coactivator 1-alpha [K07202]
* Mtor (100724938): serine/threonine-protein kinase mTOR [K07203; EC 2.7.11.1]
* 100716197: tubulin alpha-1B chain-like [K07374]
* Tuba1b (100716481): tubulin alpha-1B chain [K07374]
* 100726492: tubulin alpha-1A chain-like [K07374]
* 100726777: tubulin alpha-1A chain [K07374]
* 100728634: tubulin alpha-8 chain-like isoform X2 [K07374]
* Tuba8 (100728750): tubulin alpha-8 chain isoform X2 [K07374]
* 100729187: tubulin alpha-8 chain-like [K07374]
* 100731885: tubulin alpha-3 chain [K07374]
* 100732987: tubulin alpha-3 chain [K07374]
* Tuba4a (100734500): tubulin alpha-4A chain [K07374]
* 100712735: tubulin beta-2B chain [K07375]
* Tubb1 (100713236): tubulin beta-1 chain [K07375]
* Tubb (100718713): tubulin beta chain [K07375]
* Tubb4a (100720651): LOW QUALITY PROTEIN: tubulin beta-4A chain [K07375]
* Tubb4b (100728260): tubulin beta-4B chain [K07375]
* Tubb2a (100731652): tubulin beta-2A chain [K07375]
* Tubb3 (100732882): tubulin beta-3 chain [K07375]
* Tubb6 (100733481): LOW QUALITY PROTEIN: tubulin beta-6 chain [K07375]
* Ulk2 (100720864): LOW QUALITY PROTEIN: serine/threonine-protein kinase ULK2 [K08269; EC 2.7.11.1]
* Atg13 (100718839): autophagy-related protein 13 isoform X7 [K08331]
* Pik3r4 (100724689): LOW QUALITY PROTEIN: phosphoinositide 3-kinase regulatory subunit 4 [K08333; EC 2.7.11.1]
* Becn1 (100721231): beclin-1 isoform X1 [K08334]
* 100725592: beclin-2-like [K08334]
* Pparg (100729138): peroxisome proliferator-activated receptor gamma isoform X1 [K08530]
* 100724240: cytochrome c [K08738]
* 100731649: cytochrome c [K08738]
* 100733235: cytochrome c [K08738]
* Ucp1 (100722020): mitochondrial brown fat uncoupling protein 1 [K08769]
* Ern1 (100733391): serine/threonine-protein kinase/endoribonuclease IRE1 [K08852; EC 2.7.11.1, 3.1.26.-]
* Creb5 (100719318): cyclic AMP-responsive element-binding protein 5 [K09047]
* Creb3l2 (100713963): cyclic AMP-responsive element-binding protein 3-like protein 2 [K09048]
* Creb3l3 (100728649): cyclic AMP-responsive element-binding protein 3-like protein 3 isoform X5 [K09048]
* Creb3l4 (100729390): cyclic AMP-responsive element-binding protein 3-like protein 4 [K09048]
* Creb3 (100731200): cyclic AMP-responsive element-binding protein 3 [K09048]
* Creb3l1 (100734327): cyclic AMP-responsive element-binding protein 3-like protein 1 [K09048]
* Rest (100729177): LOW QUALITY PROTEIN: RE1-silencing transcription factor [K09222]
* Ppif (100725941): peptidyl-prolyl cis-trans isomerase F, mitochondrial [K09565; EC 5.2.1.8]
* Kif5a (100720733): kinesin heavy chain isoform X2 [K10396; EC 5.6.1.3]
* Kif5c (100726706): kinesin heavy chain [K10396; EC 5.6.1.3]
* Kif5b (100727210): kinesin-1 heavy chain [K10396; EC 5.6.1.3]
* Klc2 (100713189): kinesin light chain [K10407]
* Klc4 (100716559): kinesin light chain [K10407]
* Klc3 (100721039): kinesin light chain [K10407]
* Klc1 (100736081): kinesin light chain [K10407]
* Dnah3 (100712961): LOW QUALITY PROTEIN: dynein heavy chain 3, axonemal [K10408]
* Dnah5 (100718933): LOW QUALITY PROTEIN: dynein heavy chain 5, axonemal [K10408]
* Dnah14 (100719731): LOW QUALITY PROTEIN: dynein heavy chain 14, axonemal [K10408]
* Dnah7 (100724900): dynein heavy chain 7, axonemal [K10408]
* Dnah17 (100725357): dynein heavy chain 17, axonemal [K10408]
* Dnah1 (100729323): LOW QUALITY PROTEIN: dynein heavy chain 1, axonemal [K10408]
* Dnah6 (100730078): dynein heavy chain 6, axonemal [K10408]
* Dnah2 (100733393): LOW QUALITY PROTEIN: dynein heavy chain 2, axonemal [K10408]
* Dnah11 (100733692): dynein heavy chain 11, axonemal isoform X1 [K10408]
* Dnah10 (100733849): dynein heavy chain 10, axonemal isoform X1 [K10408]
* Dnah9 (100734233): dynein heavy chain 9, axonemal [K10408]
* Dnah8 (101787412): LOW QUALITY PROTEIN: dynein heavy chain 8, axonemal [K10408]
* Dnah12 (106025782): dynein heavy chain 12, axonemal [K10408]
* Dnai1 (100722355): dynein intermediate chain 1, axonemal isoform X1 [K10409]
* Dnali1 (100729088): axonemal dynein light intermediate polypeptide 1 isoform X2 [K10410]
* Dnal1 (100720074): dynein light chain 1, axonemal [K10411]
* Dnal4 (100730733): dynein light chain 4, axonemal [K10412]
* Dctn2 (100721002): dynactin 2 [K10424]
* Dctn3 (100726120): dynactin 3 [K10425]
* Dctn4 (100729014): dynactin 4 [K10426]
* Dctn5 (100722028): dynactin 5 [K10427]
* Dctn6 (100729966): dynactin 6 [K10428]
* Sem1 (100735574): 26S proteasome complex subunit SEM1 [K10881]
* Dnai2 (100725553): dynein intermediate chain 2, axonemal isoform X1 [K11143]
* Ndufb11 (100725799): NADH dehydrogenase (ubiquinone) 1 beta subcomplex subunit 11 [K11351]
* Ndufa12 (100730492): NADH dehydrogenase (ubiquinone) 1 alpha subcomplex subunit 12 [K11352]
* Ndufa13 (100719394): NADH dehydrogenase (ubiquinone) 1 alpha subcomplex subunit 13 [K11353]
* Sin3a (100724072): paired amphipathic helix protein Sin3a [K11644]
* Ap2a2 (100715549): AP-2 complex subunit alpha-2 isoform X1 [K11824]
* Ap2a1 (100723156): AP-2 complex subunit alpha-1 isoform X1 [K11824]
* Ap2b1 (100713559): AP-2 complex subunit beta isoform X2 [K11825]
* Ap2m1 (100724046): AP-2 complex subunit mu [K11826]
* Ap2s1 (100726815): AP-2 complex subunit sigma isoform X1 [K11827]
* Dlg4 (100717910): LOW QUALITY PROTEIN: disks large homolog 4 [K11828]
* Rcor1 (100734211): REST corepressor 1 [K11829]
* Tfam (100735113): transcription factor A, mitochondrial [K11830]
* Nrf1 (100720898): nuclear respiratory factor 1 [K11831]
* Vdac2 (100723838): voltage-dependent anion-selective channel protein 2 [K15040]
* Vdac3 (100728777): voltage-dependent anion-selective channel protein 3 isoform X2 [K15041]
* Actr1a (100733812): centractin [K16575]
* Actr1b (100734911): centractin [K16575]
* Actr10 (100715149): actin-related protein 10 [K16576]
* Rb1cc1 (100717631): LOW QUALITY PROTEIN: RB1-inducible coiled-coil protein 1 [K17589]
* Atg14 (100726400): beclin 1-associated autophagy-related key regulator [K17889]
* Atg2a (100723532): autophagy-related protein 2 homolog A isoform X1 [K17906]
* Atg2b (100724806): autophagy-related protein 2 homolog B isoform X1 [K17906]
* Wipi1 (100730053): WD repeat domain phosphoinositide-interacting protein 1 [K17908]
* Wipi2 (100732480): WD repeat domain phosphoinositide-interacting protein 2 [K17908]
* Ambra1 (100716429): activating molecule in BECN1-regulated autophagy protein 1 isoform X3 [K17985]
* Atg101 (100715823): autophagy-related protein 101 [K19730]
* Nrbf2 (100723940): nuclear receptor-binding factor 2 isoform X1 [K21246]
* Ulk1 (100719170): serine/threonine-protein kinase ULK1 isoform X1 [K21357; EC 2.7.11.1]
